Pathway: Cyanoamino acid metabolism - Prevotella nigrescens
KEGG pathway pni00460
Organism: Prevotella nigrescens (Prokaryotes > Bacteria > Bacteroidota > Prevotella)
Derived from the reference map by orthology, which does not show that the pathway is active here.
Only part of this genome's gene assignments is listed here.
Class: Metabolism > Metabolism of other amino acids

Reactions:
L-Asparagine => L-Aspartate. L-Asparagine + H2O <=> L-Aspartate + Ammonia (R00485, EC 3.5.1.1). Catalysed by L-asparaginase: ansB (J5A59_05730).
